Organism: Sequoiadendron giganteum
Source: MapMan bin assignment (PLAZA 5.0)

Genes assigned to this bin (1):
- SEGI_23822

MapMan bin: External stimuli response > light > red/far red light > substrate adaptor module of CUL4-DDB1 ubiquitin ligase complex > component COP1
Identifier: 26.1.1.3.1
Parent bin: External stimuli response > light > red/far red light > substrate adaptor module of CUL4-DDB1 ubiquitin ligase complex
